Lipoate biosynthesis in Paraflavitalea soli 5GH32-13

Genome GCF_003555545.1 (Bacteroidota); 2 of 3 orthologous groups present.

- LipA, Lipoate synthase (COG0320; EC 2.8.1.8): D3H65_RS11020 (WP_119050364.1, 310 aa)
- LipB, Lipoate-protein ligase B (COG0321; EC 2.3.1.181): D3H65_RS14500 (WP_119050999.1, 263 aa)
Not found in this genome: LplA (COG0095)
